Carbohydrate metabolism > starch metabolism
Physcomitrium patens, MapMan bin assignment (PLAZA 5.0)

Identifier: 3.2
Parent bin: Carbohydrate metabolism
Child terms with annotated genes: Carbohydrate metabolism > starch metabolism > granule initiation (3); Carbohydrate metabolism > starch metabolism > biosynthesis (40); Carbohydrate metabolism > starch metabolism > degradation (41)

Carbohydrate metabolism > starch metabolism > granule initiation (3):
LOC112292008, LOC112287106, LOC112276974

Carbohydrate metabolism > starch metabolism > biosynthesis (40):
LOC112292261, LOC112278436, LOC112278872, LOC112289034, LOC112286516, LOC112274762, LOC112295463, LOC112288859, Pp3c19_7712, LOC112285646, LOC112285008, LOC112294134, LOC112285109, LOC112286951, LOC112284220, LOC112293521, LOC112284587, LOC112292056, LOC112273956, LOC112289745, LOC112278228, LOC112291579, LOC112284662, LOC112282708, Pp3c21_6820,
LOC112291420, LOC112289780, LOC112281308, LOC112295817, LOC112272683, LOC112286373, LOC112291574, LOC112292642, LOC112289865, LOC112278354, Pp3c21_6821, LOC112288026, LOC112291345, Pp3s127_20, Pp3c16_3900

Carbohydrate metabolism > starch metabolism > degradation (41):
LOC112290947, LOC112277325, Pp3c17_18900, LOC112275611, LOC112283485, LOC112277021, LOC112295256, Pp3c17_1120, LOC112282491, LOC112273235, LOC112293647, LOC112283555, LOC112284861, LOC112283656, LOC112283876, LOC112280004, LOC112283731, LOC112280869, LOC112277431, LOC112275023, Pp3c8_6536, LOC112285345, LOC112274906, Pp3c8_6520, LOC112288503,
Pp3c1_12800, LOC112290588, LOC112283391, LOC112283720, LOC112293800, LOC112292049, LOC112274263, LOC112289035, LOC112290645, LOC112276419, LOC112277884, LOC112273382, Pp3c24_840, LOC112293699, LOC112295364, LOC112280606
